Organism: Aspergillus heteromorphus CBS 117.55. Proteins placed by automatic annotation (unreviewed entries).

Sub-pathway: isopentenyl diphosphate from (R)-mevalonate
Step 1 of 3: mevalonate kinase (EC 2.7.1.36). Genes: BO70DRAFT_373214 (A0A317VG21), BO70DRAFT_221284 (A0A317WIJ0)
  (R)-mevalonate + ATP = (R)-5-phosphomevalonate + ADP + H(+) [RHEA:17065]
Step 2 of 3: phosphomevalonate kinase (EC 2.7.4.2). Genes: BO70DRAFT_363044 (A0A317VY47)
  (R)-5-phosphomevalonate + ATP = (R)-5-diphosphomevalonate + ADP [RHEA:16341]
Step 3 of 3: diphosphomevalonate decarboxylase (EC 4.1.1.33). Genes: BO70DRAFT_378831 (A0A317WLJ2)
  (R)-5-diphosphomevalonate + ATP = isopentenyl diphosphate + ADP + CO2 + phosphate [RHEA:23732]

Pathway: isopentenyl diphosphate biosynthesis via mevalonate pathway (isoprenoid biosynthesis) in Aspergillus heteromorphus CBS 117.55.
